Asparagine biosynthesis in Segniliparus rotundus DSM 44985

Genome GCF_000092825.1 (Actinomycetota); 1 of 2 orthologous groups present.

- AsnB, Asparagine synthetase B (glutamine-hydrolyzing) (COG0367; EC 6.3.5.4): SROT_RS05290 (WP_013137984.1, 647 aa)
Not found in this genome: AsnA (COG2502)
